XMP biosynthesis via de novo pathway in Mycolicibacterium chubuense

Class: Purine metabolism. Proteins placed by automatic annotation (unreviewed entries).

Sub-pathway: XMP from IMP
Step 1 of 1: IMP dehydrogenase (EC 1.1.1.205). Genes: guaB_2 (MCHUDSM44219_03458, A0A0J6W5Y8)
  IMP + NAD(+) + H2O = XMP + NADH + H(+) [RHEA:11708]
